Organism: Marinicella litoralis. Proteins placed by automatic annotation (unreviewed entries).

Sub-pathway: XMP from IMP
Step 1 of 1: IMP dehydrogenase (EC 1.1.1.205). Genes: guaB (C8D91_2297, A0A4R6XK86)
  IMP + NAD(+) + H2O = XMP + NADH + H(+) [RHEA:11708]

Pathway: XMP biosynthesis via de novo pathway (purine metabolism) in Marinicella litoralis.
